XMP biosynthesis via de novo pathway in Candidatus Chryseopegocella kryptomonas

Class: Purine metabolism. Proteins placed by automatic annotation (unreviewed entries).

Sub-pathway: XMP from IMP
Step 1 of 1: IMP dehydrogenase (EC 1.1.1.205). Genes: guaB (JGI23_00341, A0A0N7MW55)
  IMP + NAD(+) + H2O = XMP + NADH + H(+) [RHEA:11708]
